EMBL GEMs Paraburkholderia kururiensis subsp thiooxydans NBRC 107107: Exchange and demand reactions
Organism: Paraburkholderia kururiensis subsp thiooxydans NBRC 107107
201 reactions.

Boundary reactions, extracellular space, both ways: D-Glucose; H2O; 2-Dehydro-D-gluconate; H+; 3,4-Dihydroxybenzoate; 3,4-Dihydroxy-trans-cinnamate; L-Leucine; 3 Hydroxyphenylacetic acid; 3-Oxoadipate; 4-Hydroxybenzoate; L-Alanine; Chloride; 5-Methylthio-D-ribose; L-Arabinose; 4-Aminobutanoate; Acetoacetate; Acetaldehyde; N-Acetyl-D-glucosamine; Acetate; Phosphate; O-Acetyl-L-serine; Ammonium; Adenine; Acetamide; 2-Oxoglutarate; L-Malate; D-Alanyl-D-alanine; L-Asparagine; D-Alanine; L-Glutamine; L-Threonine; L-Arginine; Allantoin; Cys-Gly; Maltose; D Arabinose; Fe3+; L-Lysine; Ornithine; L-Aspartate; L-Phenylalanine; Arsenite; Arsenate; Potassium; L-Proline; Beta-Alanine; Cellobiose; Methanol; Butanesulfonate; Butanesulfonate; Butyrate (n-C4:0); Benzaldehyde; Benzoate; Calcium; 1,5-Diaminopentane; Catechol; Cellulose (n=4 repeating units); Choline sulfate; Citrate; Magnesium; Mn2+; Co2+; Zinc; Succinate; Formate; Cold adapted KDO(2)-lipid (A); Oxalate; CO2; Core oligosaccharide lipid A; Coniferol; Cytosine; Cu2+; O2; L-Glutamate; Decanoate (n-C10:0); Dodecanoate (n-C12:0); D-Lactate; Dimethyl sulfide; Dimethyl sulfoxide; 1-deoxy-D-xylulose; Celluose (n=500 repeating units, beta-1,4 glc); D-Galacturonate; Hexadecanoate (n-C16:0); Hexadecenoate (n-C16:1); Octadecanoate (n-C18:0); Octadecenoate (n-C18:1); Tetradecanoate (n-C14:0); Ethanolamine; Ethanesulfonate; Ethanesulfonate; Ethanol; H2; Fe2+; Fe(III)dicitrate; Enterochelin; Fe-enterobactin; D-Fructose; Fumarate; D-Galactose; Beta D-Galactose; L-Galactonate; D-Galactonate; D Galactarate; D-Galactarate; Reduced glutathione; D-Glucarate; D-Glucuronate; Beta-1,3/1,4-glucan (Barley, n=1500, Glc beta1->3,4 Glc); Beta-1,3/1,4-glucan (Barley, n=6, Glc beta1->3,4 Glc); Beta-1,3/1,4-glucan (Barley, n=4, Glc beta1->3,4 Glc); D-Glyceraldehyde; Glycine betaine; (R)-Glycerate; Glycolate; Glycerol; 4-Amino-4-deoxy-L-arabinose modified core oligosaccharide lipid A (G. metallireducens, variant 1); Oxidized glutathione; Hydrogen peroxide; Guanine; Hydrogen sulfide; 3-hydroxycinnamic acid; Hexanesulfonate; L-Histidine; 4-Hydroxyphenylacetate; 3-(3-hydroxy-phenyl)propionate; Hypoxanthine; Taurine; Isobutyrate; Isocitrate; L-Isoleucine; Isethionic acid; Isethionate; KDO(2)-lipid IV(A); Lactose; KDO(2)-lipid (A); Hepta-acylated core oligosaccharide lipid A (E. coli); Hepta-acylated KDO(2)-lipid (A); L-Lactate; Laminaribiose; D-Malate; Maltoheptaose; Mannotetraose; Melibiose; L-Methionine; Molybdate; Undecaprenyl diphosphate; Methanesulfonate; Nitrite; Nitrate; Nitric oxide.

Boundary reactions, extracellular space, both ways: Oxaloacetate; Undecaprenyl diphosphate galactose-rhamnose-mannose-abequose-acetyl; Octanoate (n-C8:0); Orotate; Phenylacetic acid; Propionate (n-C3:0); Phenylpropanoate; L-Prolinylglycine; Putrescine; P-methyltoluene; Pyridoxamine; Pyruvate; Quinate; Sulfate; Urate; L-Tryptophan; L-Tyrosine; L-Valine; Spermidine; Urea; D-Ribose; Salmochelin-S4-Fe-III; Salmochelin-S4; D-Sorbitol; Shikimate; Sulfite; Sulfur; Sulfoacetate; Sulfoacetate; Trans 4 Hydroxycinnamate; L-tartrate; Thiamin; Toluene; Trehalose; Thiosulfate; Tetradecenoate (n-C14:1); Undecaprenyl phosphate; Uracil; Xanthine; Xanthosine; Xylotriose; D-Xylose; Xylobiose; L-Xylulose.

Boundary reactions, cytosol, leaves the system: 2-Octaprenyl-6-hydroxyphenol; 4-Hydroxy-benzyl alcohol; 5'-deoxyribose; Bis-molybdopterin guanine dinucleotide; Heme O; Lipoate (protein bound); Siroheme.